Gut microbiome atlas model msp_1737: Primary bile acid biosynthesis
Organism: Bacteroides stercorirosoris (metagenomic species pangenome msp_1737)
13 reactions.
The model file names no subsystems; reactions are grouped by the subsystem or pathway that their identifiers have in BiGG, VMH, KEGG or MetaCyc, so a group may be only a fragment of its pathway.

reaction | equation | compartment | EC | gene rule | PMID
Taurocholate amidohydrolase | H2O + Taurocholate <-> Taurine + Cholate | cytosol | 3.5.1.24 | - | -
chenodeoxycholoyltaurine amidohydrolase | H2O + Taurochenodeoxycholate <-> Taurine + Chenodiol | cytosol | 3.5.1.24, 3.5.1.74 | - | -
Glycochenodeoxycholate amidohydrolase | H2O + Glycochenodeoxycholate <-> Glycine + Chenodiol | cytosol | 3.5.1.24 | - | -
Glycocholate amidohydrolase | H2O + Glycocholate <-> Glycine + Cholate | cytosol | 3.5.1.24 | - | -
cholest-5-ene-3beta,7alpha-diol:NAD+ 3-oxidoreductase | NAD + 7alpha-Hydroxycholesterol <-> NADH + H+ + 7alpha-Hydroxycholest-4-en-3-one | cytosol | 1.1.1.181 | - | -
3alpha,7alpha-Dihydroxy-5beta-cholestane:NAD+ oxidoreductase | NADH + H+ + 7alpha-Hydroxy-5beta-cholestan-3-one -> NAD + 5beta-Cholestane-3alpha,7alpha-diol | cytosol | 1.1.1.50, 1.1.1.53 | - | -
3alpha,7alpha-Dihydroxy-5beta-cholestane:NADP+ oxidoreductase | NADPH + H+ + 7alpha-Hydroxy-5beta-cholestan-3-one -> NADP + 5beta-Cholestane-3alpha,7alpha-diol | cytosol | 1.1.1.50, 1.1.1.53 | - | -
3alpha,7alpha,12alpha-Trihydroxy-5beta-cholestane:NAD+ | NADH + H+ + 7alpha,12alpha-Dihydroxy-5beta-cholestan-3-one -> NAD + 3alpha,7alpha,12alpha-Trihydroxycoprostane | cytosol | 1.1.1.50, 1.1.1.53 | - | -
3alpha,7alpha,12alpha-Trihydroxy-5beta-cholestane:NADP+ | NADPH + H+ + 7alpha,12alpha-Dihydroxy-5beta-cholestan-3-one -> NADP + 3alpha,7alpha,12alpha-Trihydroxycoprostane | cytosol | 1.1.1.50, 1.1.1.53 | - | -
cholest-5-ene-3beta,7alpha,25-triol:NAD+ 3-oxidoreductase | NAD + 7alpha,25-Dihydroxycholesterol <-> NADH + H+ + 7alpha,25-Dihydroxy-4-cholesten-3-one | cytosol | 1.1.1.181 | - | -
3beta,7alpha-dihydroxy-5-cholestenoate:NAD+ 3-oxidoreductase | NAD + 3beta,7alpha-Dihydroxy-5-cholestenoate <-> NADH + H+ + 7alpha-Hydroxy-3-oxo-4-cholestenoate | cytosol | 1.1.1.181 | - | -
7alpha,27-dihydroxycholesterol:NAD+ 3-oxidoreductase | NAD + 7alpha,27-Dihydroxycholesterol <-> NADH + H+ + 7alpha,26-Dihydroxy-4-cholesten-3-one | cytosol | 1.1.1.181 | - | -
(24S)-cholest-5-ene-3beta,7alpha,24-triol:NAD+ 3-oxidoreductase | NAD + (24S)-Cholest-5-ene-3beta,7alpha,24-triol <-> NADH + H+ + 7alpha,24-Dihydroxy-4-cholesten-3-one | cytosol | 1.1.1.181 | - | -